One subsystem of EMBL GEMs Rhizobium larrymoorei ATCC 51759, a genome-scale metabolic model of Rhizobium larrymoorei ATCC 51759: 3 reactions and 2 genes.
The model file names no subsystems; reactions are grouped by the subsystem or pathway that their identifiers have in BiGG, VMH, KEGG or MetaCyc, so a group may be only a fragment of its pathway.

1. 4 carboxy 2 hydroxymuconate 6 semialdehyde dehydrogenase, EC 1.2.1.60
   H2O + NAD+ + 2-Hydroxy-5-carboxymethylmuconate-Semialdehyde -> 2 H+ + NADH + 5-Carboxymethyl-2-hydroxymuconate  (cytosol)

2. 5 carboxymethyl 2 hydroxymuconate delta isomerase, EC 5.3.3.10
   5-Carboxymethyl-2-hydroxymuconate -> 5-Carboxy-2-oxohept-3-enedioate  (cytosol)

3. 2-hydroxyhepta-2,4-diene-1,7-dioate isomerase
   2-Hydroxyhepta-2-4-dienedioate <-> 2-Oxohept-3-ene-1,7-dioate  (cytosol)
   Genes: WP_027673249.1 or WP_027673474.1

Subsystem: Tyrosine metabolism